Pathway: Two-component system - Pedobacter endophyticus
KEGG pathway pex02020
Organism: Pedobacter endophyticus (Prokaryotes > Bacteria > Bacteroidota > Pedobacter)
Genes are placed on KEGG's reference pathway by orthology. The organism may not use every step.
Class: Environmental Information Processing > Signal transduction

Interactions and regulation (reference wiring, genes placed by orthology)
  Key: -> activation, -| inhibition, => induced expression, =| repressed expression, --- binding, -+- dissociation, ..> indirect effect, -/- lost interaction, ... state change.
  Orthophosphate is linked to IZT61_11730 [phoR]/IZT61_12715 [phoR]/IZT61_12770 [phoR] (relation type not given)
  IZT61_11730 [phoR]/IZT61_12715 [phoR]/IZT61_12770 [phoR] -> IZT61_00145 [phoB]/IZT61_00570 [phoB]; IZT61_11735 [phoB1] group (IZT61_11735 [phoB1], IZT61_01080 [phoB1], IZT61_05335 [phoB1], IZT61_06360 [phoB1], IZT61_08150 [phoB1]) (phosphorylation)
  Potassium cation -> IZT61_08355 [kdpD]
  IZT61_16325 [liaR] => IZT61_16325 [liaR]
  IZT61_16110 [nisR] => IZT61_15765 [lanB]; IZT61_16110 [nisR]
  Oxygen is linked to IZT61_06300 [fixL] (relation type not given)

Genes
  IZT61_11730: HAMP domain-containing histidine kinase [K07636; EC 2.7.13.3]
  IZT61_12715: sensor histidine kinase [K07636; EC 2.7.13.3]
  IZT61_12770: HAMP domain-containing histidine kinase [K07636; EC 2.7.13.3]
  IZT61_00145: response regulator [K07657]
  IZT61_00570: response regulator transcription factor [K07657]
  IZT61_11735: response regulator transcription factor [K07658]
  IZT61_01080: response regulator transcription factor [K07658]
  IZT61_05335: response regulator [K07658]
  IZT61_06360: response regulator transcription factor [K07658]
  IZT61_08150: response regulator transcription factor [K07658]
  IZT61_03790: trypsin-like peptidase domain-containing protein [K04771; EC 3.4.21.107]
  IZT61_11145: trypsin-like peptidase domain-containing protein [K04771; EC 3.4.21.107]
  IZT61_08355: sensor protein KdpD [K07646; EC 2.7.13.3]
  kdpA (IZT61_08335): potassium-transporting ATPase subunit KdpA [K01546]
  kdpB (IZT61_08340): potassium-transporting ATPase subunit KdpB [K01547; EC 7.2.2.6]
  kdpC (IZT61_08345): potassium-transporting ATPase subunit KdpC [K01548]
  IZT61_15605: COX15/CtaA family protein [K02259; EC 1.17.99.9]
  IZT61_01680: PAS domain S-box protein [K07652; EC 2.7.13.3]
  IZT61_02025: hypothetical protein [K07652; EC 2.7.13.3]
  IZT61_04740: GHKL domain-containing protein [K07652; EC 2.7.13.3]
  dnaA (IZT61_17525): chromosomal replication initiator protein DnaA [K02313]
  IZT61_12935: M15 family metallopeptidase [K08641; EC 3.4.13.22]
  IZT61_16110: hypothetical protein [K20488]
  IZT61_15765: thiopeptide-type bacteriocin biosynthesis protein [K20483; EC 3.13.2.4]
  IZT61_12040: response regulator transcription factor [K07687]
  IZT61_02350: response regulator transcription factor [K07689]
  IZT61_16325: response regulator transcription factor [K11618]
  IZT61_17180: glutamine synthetase [K01915; EC 6.3.1.2]
  IZT61_04975: glutamine synthetase III [K01915; EC 6.3.1.2]
  IZT61_14350: sigma-54-dependent Fis family transcriptional regulator [K07713]
  IZT61_14955: sigma-54-dependent Fis family transcriptional regulator [K07713]
  IZT61_02300: acetyl-CoA C-acyltransferase [K00626; EC 2.3.1.9]
  dctA (IZT61_07330): C4-dicarboxylate transporter DctA [K11103]
  rpoN (IZT61_00190): RNA polymerase factor sigma-54 [K03092]
  IZT61_13005: protein-glutamate O-methyltransferase CheR [K00575; EC 2.1.1.80]
  IZT61_16120: PAS domain S-box protein [K13924; EC 2.1.1.80, 3.1.1.61]
  IZT61_08440: PAS domain-containing protein [K13924; EC 2.1.1.80, 3.1.1.61]
  IZT61_13010: chemotaxis protein CheB [K03412; EC 3.1.1.61, 3.5.1.44]
  IZT61_16125: chemotaxis protein CheB [K03412; EC 3.1.1.61, 3.5.1.44]
  IZT61_08450: chemotaxis protein CheB [K03412; EC 3.1.1.61, 3.5.1.44]
  IZT61_01630: GAF domain-containing protein [K11354; EC 2.7.13.3]
  IZT61_13000: response regulator [K11443]
  IZT61_06300: PAS domain-containing sensor histidine kinase [K14986; EC 2.7.13.3]
  IZT61_18790: c-type cytochrome [K08738]
  ccoN (IZT61_06270): cytochrome-c oxidase, cbb3-type subunit I [K15862; EC 7.1.1.9]
  IZT61_06260: c-type cytochrome [K00406]
  IZT61_20405: cytochrome ubiquinol oxidase subunit I [K00425; EC 7.1.1.7]
  IZT61_20410: cytochrome d ubiquinol oxidase subunit II [K00426; EC 7.1.1.7]
  IZT61_15830: TolC family protein [K12340]
  IZT61_18665: TolC family protein [K12340]
  IZT61_06315: TolC family protein [K12340]
  IZT61_10120: TolC family protein [K12340]
  IZT61_01180: polysaccharide biosynthesis/export family protein [K01991]
  IZT61_08550: polysaccharide biosynthesis/export family protein [K01991]
  IZT61_11320: low molecular weight phosphotyrosine protein phosphatase [K25307; EC 3.1.3.48]
  IZT61_01185: polysaccharide biosynthesis tyrosine autokinase [K16692; EC 2.7.10.3]
  IZT61_08555: polysaccharide biosynthesis tyrosine autokinase [K16692; EC 2.7.10.3]
  wecB (IZT61_14780): UDP-N-acetylglucosamine 2-epimerase (non-hydrolyzing) [K01791; EC 5.1.3.14]
  IZT61_14175: pectin esterase [K01051; EC 3.1.1.11]
  IZT61_14235: pectin esterase [K01051; EC 3.1.1.11]
  IZT61_03865: cellulase family glycosylhydrolase [K01179; EC 3.2.1.4]
  IZT61_06420: RNA polymerase sigma-70 factor [K23514]
  IZT61_09590: RNA polymerase sigma-70 factor [K23514]
  IZT61_03285: sigma-70 family RNA polymerase sigma factor [K23514]
  IZT61_21765: RNA polymerase sigma-70 factor [K23514]
  IZT61_08060: RNA polymerase sigma-70 factor [K23514]
  IZT61_15505: RNA polymerase sigma-70 factor [K23514]
  IZT61_09290: RNA polymerase sigma-70 factor [K23514]
  IZT61_15675: RNA polymerase sigma-70 factor [K23514]
  IZT61_15875: RNA polymerase sigma-70 factor [K23514]
  IZT61_07750: sigma-70 family RNA polymerase sigma factor [K23514]
  IZT61_04245: RNA polymerase sigma-70 factor [K23514]
  IZT61_06590: RNA polymerase sigma-70 factor [K23514]
  IZT61_20070: sigma-70 family RNA polymerase sigma factor [K23514]
  IZT61_00085: sigma-70 family RNA polymerase sigma factor [K23514]
